One subsystem of AGORA2 Virgibacillus massiliensis Vm 5, a genome-scale metabolic model of Virgibacillus massiliensis Vm 5, version 2.01: 10 reactions and 1 gene.

1. Cobinamide adenyltransferase, EC 2.5.1.17
   ATP + Cobinamide + H+ ⇌ Adenosyl cobinamide + triphosphate(5-)  (cytosol)

2. Adenosyl cobinamide kinase, EC 2.7.1.156
   Adenosyl cobinamide + ATP → Adenosyl cobinamide phosphate + ADP + H+  (cytosol)

3. Adenosyl cobinamide phosphate guanyltransferase, EC 2.7.1.156
   Adenosyl cobinamide phosphate + GTP + H+ → Adenosine-GDP-cobinamide + Diphosphate  (cytosol)

4. Adenosylcobalamin 5-phosphate synthase, EC 3.1.3.73
   Adenosine-GDP-cobinamide + N1-(alpha-D-ribosyl)-5,6-dimethylbenzimidazole → Adenosylcobalamin + GMP + H+  (cytosol)

5. Oxygen Independent coproporphyrinogen-III oxidase, EC 1.3.99.22
   2 S-Adenosyl-L-methionine + Coproporphyrinogen III → 2 CO2 + 2 5-Deoxyadenosine + 2 L-methionine + Protoporphyrinogen IX  (cytosol)

6. alpha-ribazole 5-phosphate phosphatase, EC 3.1.3.-
   N1-(5-Phospho-alpha-D-ribosyl)-5,6-dimethylbenzimidazole + H2O → phosphate + N1-(alpha-D-ribosyl)-5,6-dimethylbenzimidazole  (cytosol)

7. S adenosyl L methionine uroporphyrinogen III C methyltransferase
   S-Adenosyl-L-methionine + Uroporphyrinogen III ⇌ S-Adenosyl-L-homocysteine + H+ + Precorrin 1  (cytosol)
   Genes: BN990_RS00785

8. S adenosyl L methionine precorrin 1 C methyltransferase
   S-Adenosyl-L-methionine + Precorrin 1 ⇌ S-Adenosyl-L-homocysteine + dihydrosirohydrochlorin  (cytosol)
   Genes: BN990_RS00785

9. sirohydrochlorin dehydrogenase (NAD), EC 1.3.1.76, 2.1.1.107
   dihydrosirohydrochlorin + NAD+ → H+ + NADH + sirohydrochlorin  (cytosol)

10. sirohydrochlorin ferrochelatase, EC 2.1.1.107, 1.3.1.76, 4.99.1.4
   Fe2+ + sirohydrochlorin → 3 H+ + Siroheme  (cytosol)

Subsystem: Vitamin B12 metabolism